Organism: Sus scrofa

Inferred computationally, by protein orthology, from the curated human pathway; names of forms and residue numbers follow that pathway's proteins.

Steps, following the curated links (steps without a link are placed after those that make their inputs):

(1) PI3K binds CD28
phospho CD28:B7-1/B7-2 [plasma membrane] + Class 1A PI3Ks [cytosol] -> CD28:PI3K [plasma membrane]
Where:
  phospho CD28:B7-1/B7-2 = complex of B7-1 homodimer/ B7-2, Phospho CD28 homodimer, 2 FYN,LCK
  B7-1 homodimer/ B7-2 = any of CD80 dimer, CD86
  CD80 dimer = complex of 2 CD80
  Phospho CD28 homodimer = complex of 2 phospho-CD28
  phospho-CD28: with O4'-phospho-L-tyrosine at 191
  FYN,LCK = any of FYN, LCK
  Class 1A PI3Ks = any of PI3K gamma, PI3K delta, PI3K alpha, PI3K beta
  PI3K gamma = complex of PIK3CG, PI3-kinase gamma, regulatory subunit
  PI3-kinase gamma, regulatory subunit = any of PIK3R5, PIK3R6
  PI3K delta = complex of PI3K-regulatory subunits, PIK3CD
  PI3K-regulatory subunits = any of PIK3R1, PIK3R2, PIK3R3
  PI3K alpha = complex of PIK3CA, PI3K-regulatory subunits
  PI3K beta = complex of PI3K-regulatory subunits, PIK3CB
  CD28:PI3K = complex of phospho CD28:B7-1/B7-2, Class 1A PI3Ks
PMID: 8621607, 11884439, 8183372, 12670391, 20379207
Follows, from another pathway: Phosphorylation of CD28
Followed by: step 2

(2) CD28 bound PI3K phosphorylates PIP2 to PIP3
PIP2 [plasma membrane] + ATP [cytosol] -> ADP [cytosol] + PIP3 [plasma membrane]
Enzyme or catalyst: CD28:PI3K [plasma membrane], 1-phosphatidylinositol-4,5-bisphosphate 3-kinase activity (active unit: PIK3CD) (EC 2.7.1.153)
Where:
  PIP2 = 1-phosphatidyl-1D-myo-inositol 4,5-bisphosphate(5-)
  PIP3 = 1-phosphatidyl-1D-myo-inositol 3,4,5-trisphosphate(7-)
PMID: 11884439, 8183372, 12660731
Followed by: step 3
Leads on, in another pathway, to: Translocation of PDK1 to Plasma membrane; Translocation of Vav1 to CD28

(3) PIP3 recruits PDPK1 to the membrane
PIP3 [plasma membrane] + PDPK1 [cytosol] -> PDPK1:PIP3 [plasma membrane]
Where:
  PDPK1:PIP3 = complex of PDPK1, PIP3
PMID: 9895304
Follows, from another pathway: PI3K alpha, beta, gamma convert PIP2 to PIP3; PI3K produces PIP3 and other phosphatidyl inositides; VEGFA dimer:p-6Y-VEGFR2 dimer:PI3K phosphorylates PIP2 to PIP3; G beta:gamma activated PI3Kgamma converts PIP2 to PIP3; PI3K phosphorylates PIP2 to PIP3; PI3K bound to TRAT1 phosphorylates PIP2 to PIP3; BCAP Signalosome phosphorylates PI(4,5)P2 forming PI(3,4,5)P3; CD19 Signalosome phosphorylates PI(4,5)P2 forming PI(3,4,5)P3

(4) p-S400-Cot phosphorylates NIK
MAP3K14 + ATP -> ADP + p-MAP3K14
Takes place in: cytosol
Enzyme or catalyst: phospho-MAP3K8 {O-phospho-L-serine at 400}, MAP kinase kinase kinase activity (active unit: MAP3K8) (EC 2.7.11.25)
Where:
  p-MAP3K14: with phosphorylated residue
PMID: 18439422

Participating genes (17): A0A5K1UB41, CD28, CD80, CD86, FYN, LCK, MAP3K14, MAP3K8, PDPK1, PIK3CB, PIK3CD, PIK3CG, PIK3R1, PIK3R2, PIK3R3, PIK3R5, PIK3R6

These steps make up the pathway: CD28 dependent PI3K/Akt signaling
Reactome R-SSC-389357

Part of: CD28 co-stimulation

PMID: 15046602, 12670391